Ribosome 30S subunit in Sulfuracidifex tepidarius IC-007

Genome GCF_008326385.1 (Crenarchaeota); 15 of 21 orthologous groups present.

- RpsB, Ribosomal protein S2 (COG0052): F1551_RS08950 (WP_054845168.1, 226 aa)
- RpsC, Ribosomal protein S3 (COG0092): F1551_RS07485 (WP_054844953.1, 240 aa)
- RpsD, Ribosomal protein S4 or related protein (COG0522): F1551_RS08915 (WP_054845170.1, 185 aa)
- RpsE, Ribosomal protein S5 (COG0098): F1551_RS07415 (WP_054844965.1, 214 aa)
- RpsG, Ribosomal protein S7 (COG0049): F1551_RS08140 (WP_054844873.1, 194 aa)
- RpsH, Ribosomal protein S8 (COG0096): F1551_RS07440 (WP_054845194.1, 133 aa)
- RpsI, Ribosomal protein S9 (COG0103): F1551_RS08940 (WP_054845169.1, 136 aa)
- RpsJ, Ribosomal protein S10 (COG0051): F1551_RS08150 (WP_054844871.1, 102 aa)
- RpsK, Ribosomal protein S11 (COG0100): F1551_RS08920 (WP_054844783.1, 132 aa)
- RpsL, Ribosomal protein S12 (COG0048): F1551_RS08130 (WP_054844874.1, 147 aa)
- RpsM, Ribosomal protein S13 (COG0099): F1551_RS08910 (WP_054844784.1, 162 aa)
- RpsN, Ribosomal protein S14 (COG0199): F1551_RS07445 (WP_084739604.1, 54 aa)
- RpsO, Ribosomal protein S15P/S13E (COG0184): F1551_RS06465 (WP_054845206.1, 154 aa)
- RpsQ, Ribosomal protein S17 (COG0186): F1551_RS07470 (WP_149564857.1, 111 aa)
- RpsS, Ribosomal protein S19 (COG0185): F1551_RS07495 (WP_054844951.1, 139 aa)
Not found in this genome: RpsA (COG0539), RpsF (COG0360), RpsP (COG0228), RpsR (COG0238), RpsT (COG0268), RpsU (COG0828)
